A KEGG organism pathway
Organism: Pseudoalteromonas translucida KMM 520 (Prokaryotes > Bacteria > other Gammaproteobacteria > Pseudoalteromonas)
Genes are placed on KEGG's reference pathway by orthology. The organism may not use every step.

## Reaction sequence 1
1. D-Ribulose 5-phosphate <=> D-Arabinose 5-phosphate. D-Arabinose 5-phosphate <=> D-Ribulose 5-phosphate (R01530, EC 5.3.1.13). Catalysed by arabinose-5-phosphate isomerase: PTRA_a3069.
2. D-Arabinose 5-phosphate => 3-Deoxy-D-manno-octulosonate 8-phosphate. 3-Deoxy-D-manno-octulosonate 8-phosphate + Orthophosphate <=> Phosphoenolpyruvate + D-Arabinose 5-phosphate + H2O (R03254, EC 2.5.1.55). Catalysed by 2-dehydro-3-deoxyphosphooctonate aldolase (KDO 8-P synthase): kdsA (PTRA_a1218).
3. 3-Deoxy-D-manno-octulosonate 8-phosphate => 3-Deoxy-D-manno-octulosonate. 3-Deoxy-D-manno-octulosonate 8-phosphate + H2O <=> 3-Deoxy-D-manno-octulosonate + Orthophosphate (R03350, EC 3.1.3.45). Catalysed by 3-deoxy-D-manno-octulosonate 8-phosphate phosphatase (KDO 8-P phosphatase): kdsC (PTRA_a3070).
4. 3-Deoxy-D-manno-octulosonate => CMP-3-deoxy-D-manno-octulosonate. CTP + 3-Deoxy-D-manno-octulosonate <=> Diphosphate + CMP-3-deoxy-D-manno-octulosonate (R03351, EC 2.7.7.38). Catalysed by 3-deoxy-manno-octulosonate cytidylyltransferase (CMP-KDO synthetase): kdsB (PTRA_a2056).

## Reaction sequence 2
1. UDP-N-acetyl-alpha-D-glucosamine => UDP-2-acetamido-4-dehydro-2,6-dideoxyglucose. UDP-N-acetyl-alpha-D-glucosamine <=> UDP-2-acetamido-4-dehydro-2,6-dideoxyglucose + H2O (R10266, EC 4.2.1.135). Catalysed by UDP-N-acetylglucosamine 4,6-dehydratase: PTRA_a0445.
2. UDP-2-acetamido-4-dehydro-2,6-dideoxyglucose => UDP-2-acetamido-2,6-dideoxy-alpha-D-glucose. UDP-2-acetamido-4-dehydro-2,6-dideoxyglucose + NADPH + H+ <=> UDP-2-acetamido-2,6-dideoxy-alpha-D-glucose + NADP+ (R12556, EC 1.1.1.426). Catalysed by UDP-N-acetyl-alpha-D-quinovosamine dehydrogenase: PTRA_a0442. Alternatively: UDP-2-acetamido-4-dehydro-2,6-dideoxyglucose + NADH + H+ <=> UDP-2-acetamido-2,6-dideoxy-alpha-D-glucose + NAD+ (R12760, EC 1.1.1.426). Catalysed by UDP-N-acetyl-alpha-D-quinovosamine dehydrogenase: PTRA_a0442.

## Reaction sequence 3 (genes listed for only part of it)
1. Sedoheptulose 7-phosphate <=> D-glycero-beta-D-manno-Heptose 7-phosphate (R05645, EC 5.3.1.28). Catalysed by D-sedoheptulose 7-phosphate isomerase: gmhA (PTRA_a2815).
2. D-glycero-beta-D-manno-Heptose 7-phosphate => D-glycero-beta-D-manno-Heptose 1,7-bisphosphate. ATP + D-glycero-beta-D-manno-Heptose 7-phosphate <=> ADP + D-glycero-beta-D-manno-Heptose 1,7-bisphosphate (R05646, EC 2.7.1.167). Catalysed by D-beta-D-heptose 7-phosphate kinase / D-beta-D-heptose 1-phosphate adenosyltransferase: gmhC (PTRA_a2814).
3. D-glycero-beta-D-manno-Heptose 1,7-bisphosphate => D-glycero-beta-D-manno-Heptose 1-phosphate. D-glycero-beta-D-manno-Heptose 1,7-bisphosphate + H2O <=> D-glycero-beta-D-manno-Heptose 1-phosphate + Orthophosphate (R05647, EC 3.1.3.82). Catalysed by D-glycero-D-manno-heptose 1,7-bisphosphate phosphatase: gmhB (PTRA_a2806).
4. D-glycero-beta-D-manno-Heptose 1-phosphate => ADP-D-glycero-beta-D-manno-heptose. ATP + D-glycero-beta-D-manno-Heptose 1-phosphate <=> Diphosphate + ADP-D-glycero-beta-D-manno-heptose (R05644, EC 2.7.7.70). Catalysed by D-beta-D-heptose 7-phosphate kinase / D-beta-D-heptose 1-phosphate adenosyltransferase: gmhC.
5. ADP-D-glycero-beta-D-manno-heptose => ADP-L-glycero-beta-D-manno-heptose. Reaction R05176. No gene is listed for this step.

## Reaction sequence 4 (genes listed for only part of it)
1. UDP-N-acetyl-alpha-D-glucosamine => UDP-2-acetamido-2,6-dideoxy-beta-L-arabino-hexos-4-ulose. UDP-N-acetyl-alpha-D-glucosamine <=> UDP-2-acetamido-2,6-dideoxy-beta-L-arabino-hexos-4-ulose + H2O (R09697, EC 4.2.1.115). Catalysed by UDP-N-acetylglucosamine 4,6-dehydratase: capD (PTRA_a0504).
2. UDP-2-acetamido-2,6-dideoxy-beta-L-arabino-hexos-4-ulose => UDP-2-acetamido-2,6-dideoxy-beta-L-lyxo-4-hexulose. Reaction R12553. No gene is listed for this step.
3. UDP-2-acetamido-2,6-dideoxy-beta-L-lyxo-4-hexulose => UDP-2-acetamido-2,6-dideoxy-beta-L-talose. Reaction R12552. No gene is listed for this step.
4. UDP-2-acetamido-2,6-dideoxy-beta-L-talose <=> UDP-N-acetyl-beta-L-fucosamine (R10676, EC 5.1.3.28). Catalysed by UDP-N-acetyl-L-fucosamine synthase: wecB (PTRA_a0508).

## Reaction sequence 5 (genes listed for only part of it)
1. Sedoheptulose 7-phosphate <=> D-glycero-alpha-D-manno-Heptose 7-phosphate (R09769, EC 5.3.1.28). Catalysed by D-sedoheptulose 7-phosphate isomerase: gmhA.
2. D-glycero-alpha-D-manno-Heptose 7-phosphate => D-glycero-alpha-D-manno-Heptose 1,7-bisphosphate. Reaction R09770. No gene is listed for this step.
3. D-glycero-alpha-D-manno-Heptose 1,7-bisphosphate => D-glycero-alpha-D-manno-Heptose 1-phosphate. D-glycero-alpha-D-manno-Heptose 1,7-bisphosphate + H2O <=> D-glycero-alpha-D-manno-Heptose 1-phosphate + Orthophosphate (R09771, EC 3.1.3.83). Catalysed by D-glycero-D-manno-heptose 1,7-bisphosphate phosphatase: gmhB.
4. D-glycero-alpha-D-manno-Heptose 1-phosphate => GDP-D-glycero-alpha-D-manno-heptose. Reaction R09772. No gene is listed for this step.

## Reaction sequence 6 (genes listed for only part of it)
1. UDP-N-acetyl-alpha-D-glucosamine => UDP-N-acetyl-2-amino-2-deoxy-D-glucuronate. UDP-N-acetyl-alpha-D-glucosamine + 2 NAD+ + H2O <=> UDP-N-acetyl-2-amino-2-deoxy-D-glucuronate + 2 NADH + 2 H+ (R00421, EC 1.1.1.136). Catalysed by UDP-N-acetyl-D-glucosamine/UDP-N-acetyl-D-galactosamine dehydrogenase: wbpO (PTRA_b0169).
2. UDP-N-acetyl-2-amino-2-deoxy-D-glucuronate <=> UDP-N-acetyl-D-galactosaminuronic acid. Reaction R08706. No gene is listed for this step.
3. From the substrate of step 1: UDP-N-acetyl-alpha-D-glucosamine => UDP-N-acetyl-D-galactosamine. Reaction R00418. No gene is listed for this step.
4. UDP-N-acetyl-D-galactosamine => UDP-N-acetyl-D-galactosaminuronic acid. UDP-N-acetyl-D-galactosamine + 2 NAD+ + H2O <=> UDP-N-acetyl-D-galactosaminuronic acid + 2 NADH + 2 H+ (R06894, EC 1.1.1.-). Catalysed by UDP-N-acetyl-D-glucosamine/UDP-N-acetyl-D-galactosamine dehydrogenase: wbpO.

## Further reactions
  UDP-glucose => UDP-glucuronate. UDP-glucose + H2O + 2 NAD+ <=> UDP-glucuronate + 2 NADH + 2 H+ (R00286, EC 1.1.1.22). Catalysed by UDPglucose 6-dehydrogenase: ugd (PTRA_a0446), ugd (PTRA_a0512).
  N-Acetyl-D-mannosamine => N-Acetyl-D-mannosamine 6-phosphate. ATP + N-Acetyl-D-mannosamine <=> ADP + N-Acetyl-D-mannosamine 6-phosphate (R02705, EC 2.7.1.60). Catalysed by N-acylmannosamine kinase: nanK (PTRA_b0213).
  dTDP-4-dehydro-beta-L-rhamnose => dTDP-L-rhamnose. dTDP-L-rhamnose + NADP+ <=> dTDP-4-dehydro-beta-L-rhamnose + NADPH + H+ (R02777, EC 1.1.1.133). Catalysed by dTDP-4-dehydrorhamnose reductase: rfbD (PTRA_a0505).
  UDP-N-acetyl-alpha-D-glucosamine <=> UDP-N-acetyl-D-mannosamine (R00420, EC 5.1.3.14). Catalysed by UDP-N-acetylglucosamine 2-epimerase (non-hydrolysing): wecB, wecB (PTRA_a0536).
  D-Mannose 1-phosphate <=> GDP-mannose. GTP + D-Mannose 1-phosphate <=> Diphosphate + GDP-mannose (R00885, EC 2.7.7.13). Catalysed by mannose-1-phosphate guanylyltransferase: manC (PTRA_a3479).
  N-Acetylneuraminate => N-Acetyl-D-mannosamine. N-Acetylneuraminate <=> N-Acetyl-D-mannosamine + Pyruvate (R01811, EC 4.1.3.3). Catalysed by N-acetylneuraminate lyase: nanA (PTRA_b0219).
  D-Glucose 1-phosphate <=> UDP-glucose. UTP + D-Glucose 1-phosphate <=> Diphosphate + UDP-glucose (R00289, EC 2.7.7.9). Catalysed by UTP--glucose-1-phosphate uridylyltransferase: galU (PTRA_a0449), galU (PTRA_a0849).
  N-Acetyl-alpha-D-glucosamine 1-phosphate => UDP-N-acetyl-alpha-D-glucosamine. UTP + N-Acetyl-alpha-D-glucosamine 1-phosphate <=> Diphosphate + UDP-N-acetyl-alpha-D-glucosamine (R00416, EC 2.7.7.23). Catalysed by bifunctional UDP-N-acetylglucosamine pyrophosphorylase / glucosamine-1-phosphate N-acetyltransferase: glmU (PTRA_a3572).

## Compounds on the reference map, across all species
UDP-glucose; UDP-N-acetyl-alpha-D-glucosamine; UDP-alpha-D-galactose; D-Fructose 6-phosphate; GDP-mannose; D-Glucose 1-phosphate; CMP-N-acetylneuraminate; UDP-glucuronate; UDP-N-acetyl-D-galactosamine; N-Acetylneuraminate; D-Mannose 6-phosphate; GDP-L-fucose; CDP-glucose; UDP-D-galacturonate; D-Mannose 1-phosphate; N-Acetyl-D-mannosamine; dTDP-4-dehydro-beta-L-rhamnose; dTDP-glucose; UDP-N-acetyl-D-mannosamine; CDP-4-dehydro-6-deoxy-D-glucose; GDP-4-dehydro-6-deoxy-D-mannose; CDP-abequose; UDP-L-iduronate; GDP-6-deoxy-D-talose; GDP-6-deoxy-D-mannose; dTDP-6-deoxy-beta-L-talose; dTDP-L-rhamnose; CDP-3,6-dideoxy-D-glucose; CDP-3,6-dideoxy-D-mannose; UDP-alpha-D-galactofuranose; dTDP-4-amino-4,6-dideoxy-D-glucose; CDP-4-dehydro-3,6-dideoxy-D-glucose; dTDP-4-amino-4,6-dideoxy-D-galactose; N-Acetyl-alpha-D-glucosamine 1-phosphate; UDP-N-acetyl-2-amino-2-deoxy-D-glucuronate; UDP-2-acetamido-4-dehydro-2,6-dideoxyglucose; UDP-2-acetamido-4-amino-2,4,6-trideoxy-alpha-D-glucose; dTDP-4-acetamido-4,6-dideoxy-D-glucose; UDP-N-acetyl-D-mannosaminouronate; dTDP-D-fucose; dTDP-4-oxo-6-deoxy-D-glucose; dTDP-3-oxo-6-deoxy-D-glucose; dTDP-3-amino-3,6-dideoxy-D-glucose; UDP-N-acetyl-D-galactosaminuronic acid; CDP-4-dehydro-3,6-dideoxy-D-glucose epimer; CDP-ascarylose; UDP-2,3-diacetamido-2,3-dideoxy-alpha-D-glucuronate; UDP-2,3-diacetamido-2,3-dideoxy-alpha-D-mannuronate; UDP-2-acetamido-2,6-dideoxy-beta-L-arabino-hexos-4-ulose; dTDP-3-amino-3,6-dideoxy-alpha-D-galactopyranose; dTDP-3-dehydro-6-deoxy-alpha-D-galactopyranose; UDP-4-amino-4,6-dideoxy-N-acetyl-beta-L-altrosamine; UDP-2,4-bis(acetamido)-2,4,6-trideoxy-beta-L-altropyranose; 2,4-Bis(acetamido)-2,4,6-trideoxy-beta-L-altropyranose; Pseudaminic acid; CMP-pseudaminic acid; dTDP-3-acetamido-3,6-dideoxy-alpha-D-galactopyranose; UDP-2-acetamido-3-amino-2,3-dideoxy-alpha-D-glucuronate; UDP-2-acetamido-2-deoxy-alpha-D-ribo-hex-3-uluronate; dTDP-4-acetamido-4,6-dideoxy-alpha-D-galactose; GDP-4-dehydro-3,6-dideoxy-alpha-D-mannose; GDP-beta-L-colitose; GDP-4-amino-4,6-dideoxy-alpha-D-mannose; GDP-4-acetamido-4,6-dideoxy-alpha-D-mannose; dTDP-alpha-D-fucofuranose; UDP-2-acetamido-2,6-dideoxy-beta-L-talose; UDP-2-acetamido-2,6-dideoxy-beta-L-lyxo-4-hexulose; UDP-N-acetyl-beta-L-fucosamine; UDP-2-acetamido-2-deoxy-alpha-D-galacturonamide; UDP-2,3-dideoxy-2-acetamido-3-acetamidino-alpha-D-mannuronic acid; UDP-2-acetamido-4-(D-alanylamino)-2,4,6-trideoxy-alpha-D-glucopyranose; UDP-2-acetamido-4-(D-alanylamino)-2,4,6-trideoxy-alpha-D-mannopyranose; 2-Acetamido-4-(D-alanylamino)-2,4,6-trideoxy-D-mannopyranose; 5-N-Acetyl-7-N-(D-alanyl)-legionaminic acid; CMP-5-N-acetyl-7-N-(D-alanyl)-legionaminic acid; UDP-2,4-diacetamido-2,4,6-trideoxy-beta-L-idose; UDP-2,4-diacetamido-2,4,6-trideoxy-beta-L-gulose; 2,4-Diacetamido-2,4,6-trideoxy-beta-L-gulose; 5,7-Diacetamido-3,5,7,9-tetradeoxy-L-glycero-D-galacto-non-2-ulosonic acid; CMP-5,7-diacetamido-3,5,7,9-tetradeoxy-L-glycero-D-galacto-non-2-ulosonic acid; dTDP-3-acetamido-3,6-dideoxy-alpha-D-glucose; UDP-2-acetamido-2,6-dideoxy-beta-L-mannose; UDP-2-acetamido-2,6-dideoxy-beta-L-glucose; UDP-2-acetamido-2,6-dideoxy-alpha-D-galactose; UDP-2-acetamido-2,6-dideoxy-alpha-D-glucose; UDP-2,6-dideoxy-2-acetamidino-beta-L-galactose; UDP-4-amino-4,6-dideoxy-N-acetyl-beta-L-idosamine; GDP-N-formyl-alpha-D-perosamine; UDP-2-acetamido-4-amino-2,4,6-trideoxy-D-galactose; UDP-2-acetamido-2-deoxy-L-altruronic acid

This pathway is O-Antigen nucleotide sugar biosynthesis - Pseudoalteromonas translucida KMM 520.
KEGG pathway ptn00541
Class: Metabolism > Glycan biosynthesis and metabolism

The O-antigen is a repetitive glycan polymer with a repeat unit of two to six sugar residues, and comprises the outermost and immunogenic domain of the lipopolysaccharide (map00540). Most of the sugar residues are derived from nucleotide sugars and the genes for their biosynthesis seem to be well conserved among Gram-negative bacterial species. They include UDP-sugars synthesized from Glc-1P via UDP-Glc or from GlcNAc-1P via UDP-GlcNAc, GDP-sugars synthesized from Fru-6P via GDP-Man, and dTDP-sugars and CDP-sugars synthesized from Glc-1P via dTDP-Glc and CDP-Glc, respectively. CMP-sugars are also synthesized from UDP-GlcNAc. The O-antigen nucleotide sugar biosynthesis genes often form gene clusters with glycosyltransferase genes and other processing genes such as for translocation and polymerization.

## Modules complete in this genome
  CMP-KDO biosynthesis, ribulose-5P => CMP-KDO (M00063)
  UDP-QuiNAc biosynthesis, UDP-GlcNAc => UDP-QuiNAc (M01009)

## Related pathways
  Amino sugar and nucleotide sugar metabolism
